EMBL GEMs Salinisphaera shabanensis E1L3A: Glycine, serine, alanine, and threonine metabolism
Organism: Salinisphaera shabanensis E1L3A
4 reactions and 3 genes.
The model file names no subsystems; reactions are grouped by the subsystem or pathway that their identifiers have in BiGG, VMH, KEGG or MetaCyc, so a group may be only a fragment of its pathway.

- L-2-Amino-3-oxobutanoate + CoA → Acetyl-CoA + Glycine in the cytosol. Glycine C acetyltransferase  irreversible (EC 2.3.1.37), encoded by WP_021031277.1.
- L-Homoserine + NAD+ ⇌ L-Aspartate 4-semialdehyde + H+ + NADH in the cytosol. HSDx (EC 1.1.1.3), encoded by WP_006911849.1.
- L-Allo-threonine → Acetaldehyde + Glycine in the cytosol. L-allo-Threonine Aldolase (EC 4.1.2.5), encoded by WP_021031769.1.
- L-Threonine → Acetaldehyde + Glycine in the cytosol. Threonine aldolase (EC 4.1.2.5), encoded by WP_021031769.1.